L-lysine degradation via saccharopine pathway in Salinisphaera japonica YTM-1

Class: Amino-acid degradation. Proteins placed by automatic annotation (unreviewed entries).

Sub-pathway: glutaryl-CoA from L-lysine
Step 6 of 6: dihydrolipoyllysine-residue succinyltransferase (EC 2.3.1.61). Genes: SAJA_10935 (A0A423PLX4)
  N(6)-[(R)-dihydrolipoyl]-L-lysyl-[protein] + succinyl-CoA = N(6)-[(R)-S(8)-succinyldihydrolipoyl]-L-lysyl-[protein] + CoA [RHEA:15213]
